A KEGG organism pathway
Organism: Caproicibacterium lactatifermentans (Prokaryotes > Bacteria > Clostridia > Caproicibacterium)
Derived from the reference map by orthology, which does not show that the pathway is active here.
Only part of this genome's gene assignments is listed here.

Genes
* mnmA (GJQ69_09400): tRNA-uridine 2-sulfurtransferase [K00566; EC 2.8.1.13]
* thiI (GJQ69_01340): tRNA uracil 4-sulfurtransferase [K03151; EC 2.8.1.4]

The pathway described above: Sulfur relay system - Caproicibacterium lactatifermentans
KEGG pathway clf04122
Class: Genetic Information Processing > Folding, sorting and degradation

Ubiquitin and ubiquitin-like proteins (Ubls) are signalling messengers that control many cellular functions, such as cell proliferation, apoptosis, and DNA repair. It is suggested that Ub-protein modification evolved from prokaryotic sulfurtransfer systems. Molybdenum cofactor (Moco) and thiamin are sulfur-containing cofactors whose biosynthesis includes a key sulfur transfer step that uses unique sulfur carrier proteins, MoaD and ThiS. Ubiquitin, MoaD, and ThiS are all structurally related proteins whose C-termini are activated through adenylation by homologous E1-like enzymes. s2T biosynthesis may share similar chemistry with Moco and thiamin synthesis. In Saccharomyces cerevisiae, Urm1 and Uba4 function as part of a ubl protein conjugation system, though they have sequence homology to bacterial sulfur-transfer enzymes and the ability to function in sulfur transfer.
